Archaeal ribosomal proteins in Weissella koreensis KACC 15510

Genome GCF_000219805.1 (Bacilli); 1 of 33 orthologous groups present.

- Rpl7Ae, Ribosomal protein L7Ae (RNA K-turn-binding protein) (COG1358): WKK_RS05805 (WP_006845158.1, 106 aa)
Not found in this genome: RPP1A (COG2058), RPL13 (COG4352), RPL14A (COG2163), RPL15A (COG1632), RPL18A (COG1727), RPL19A (COG2147), RPL20A (COG2157), RPL21A (COG2139), RPL24A (COG2075), RPL30E (COG1911), RPL31A (COG2097), Rpl32e (COG1717), RPL34A (COG2174), Rpl35A (COG2451), RPL43A (COG1997), RPL37A (COG2126), RPL39 (COG2167), RPL40A (COG1552), RPL42A (COG1631), RPS3A (COG1890), RPS4A (COG1471), RPS6A (COG2125), RPS8A (COG2007), RPS17A (COG1383), RPS19A (COG2238), RPS24A (COG2004), RPS25 (COG4901), RPS26B (COG4830), RPS27ae (COG1998), RPS27A (COG2051), RPS28A (COG2053), RPS30 (COG4919)
